Sulfur metabolism - Mycolicibacter minnesotensis
KEGG pathway mmin00920
Organism: Mycolicibacter minnesotensis (Prokaryotes > Bacteria > Actinomycetota > Mycolicibacter)
Derived from the reference map by orthology, which does not show that the pathway is active here.
Class: Metabolism > Energy metabolism

[Assimilatory sulfate reduction, sulfate => H2S (module M00176, complete in this genome)]
(1) Sulfate <=> Adenylyl sulfate. ATP + Sulfate <=> Diphosphate + Adenylyl sulfate (R00529, EC 2.7.7.4). Catalysed by bifunctional enzyme CysN/CysC: cysNC (MMIN_28810); sulfate adenylyltransferase subunit 2: cysD (MMIN_28800).
(2) Adenylyl sulfate => 3'-Phosphoadenylyl sulfate. ATP + Adenylyl sulfate <=> ADP + 3'-Phosphoadenylyl sulfate (R00509, EC 2.7.1.25). Catalysed by bifunctional enzyme CysN/CysC: cysNC.
(3) 3'-Phosphoadenylyl sulfate => Sulfite. Thioredoxin + 3'-Phosphoadenylyl sulfate <=> Thioredoxin disulfide + Sulfite + Adenosine 3',5'-bisphosphate (R02021, EC 1.8.4.8). Catalysed by phosphoadenosine phosphosulfate reductase: cysH (MMIN_31140).
(4) Sulfite <=> Hydrogen sulfide. Hydrogen sulfide + 3 NADP+ + 3 H2O <=> Sulfite + 3 NADPH + 3 H+ (R00858, EC 1.8.1.2). Catalysed by sulfite reductase (NADPH) flavoprotein alpha-component: MMIN_12570, MMIN_31110. Alternatively: Hydrogen sulfide + 6 Oxidized ferredoxin + 3 H2O <=> Sulfite + 6 Reduced ferredoxin + 6 H+ (R00859, EC 1.8.7.1). Catalysed by sulfite reductase (ferredoxin): sir (MMIN_31150).

[Cysteine biosynthesis, serine => cysteine (module M00021, complete in this genome)]
(1) L-Serine => O-Acetyl-L-serine. L-Serine + Acetyl-CoA <=> O-Acetyl-L-serine + CoA (R00586, EC 2.3.1.30). Catalysed by serine O-acetyltransferase: MMIN_13380.
(2) O-Acetyl-L-serine + Hydrogen sulfide => L-Cysteine. O-Acetyl-L-serine + Hydrogen sulfide <=> L-Cysteine + Acetate (R00897, EC 2.5.1.47). Catalysed by cysteine synthase: MMIN_13370, MMIN_13790.

[Further reactions]
- 3'-Phosphoadenylyl sulfate => Adenylyl sulfate. 3'-Phosphoadenylyl sulfate + H2O <=> Adenylyl sulfate + Orthophosphate (R00508, EC 3.1.3.7). Catalysed by 3'(2'), 5'-bisphosphate nucleotidase: MMIN_28820, cysQ (MMIN_33970); bifunctional oligoribonuclease and PAP phosphatase NrnA: MMIN_02680.
- O-Succinyl-L-homoserine + Hydrogen sulfide => Succinate + L-Homocysteine. O-Succinyl-L-homoserine + Hydrogen sulfide <=> L-Homocysteine + Succinate (R01288, EC 2.5.1.48, 2.5.1.-). Catalysed by cystathionine gamma-synthase: metB (MMIN_26680); O-succinylhomoserine sulfhydrylase: metZ (MMIN_20850).
- Methanethiol => Dimethyl sulfide. S-Adenosyl-L-methionine + Methanethiol <=> S-Adenosyl-L-homocysteine + Dimethyl sulfide (R11546, EC 2.1.1.334). Catalysed by methanethiol S-methyltransferase: MMIN_32030.
- Thiosulfate => Sulfite. Thiosulfate + Cyanide ion <=> Sulfite + Thiocyanate (R01931, EC 2.8.1.1). Catalysed by thiosulfate/3-mercaptopyruvate sulfurtransferase: sseA (MMIN_07740), MMIN_10780, sseB (MMIN_31620).
- L-Homoserine => O-Succinyl-L-homoserine. Succinyl-CoA + L-Homoserine <=> CoA + O-Succinyl-L-homoserine (R01777, EC 2.3.1.46). Catalysed by homoserine O-acetyltransferase/O-succinyltransferase: metX (MMIN_08760).
- Alkanesulfonate => Sulfite. Alkanesulfonate + Reduced FMN + Oxygen <=> Aldehyde + FMN + Sulfite + H2O (R07210, EC 1.14.14.5). Catalysed by FMN reductase: MMIN_19500; alkanesulfonate monooxygenase: MMIN_33720.
- Dimethyl sulfone => Methanesulfonic acid. Dimethyl sulfone + 2 Reduced FMN + 2 Oxygen <=> Methanesulfonic acid + Formaldehyde + 2 FMN + 2 H2O (R10203, EC 1.14.14.35). Catalysed by dimethylsulfone monooxygenase: MMIN_02630, MMIN_33730.
- Methanesulfonic acid => Sulfite. Methanesulfonic acid + Reduced FMN + Oxygen <=> FMN + Sulfite + H2O + Formaldehyde (R10206, EC 1.14.14.34, 1.14.14.5). Catalysed by FMN reductase: MMIN_19500; alkanesulfonate monooxygenase: MMIN_33720.

[Other genes on the map]
- subI (MMIN_31070): sulfate ABC transporter substrate-binding protein [K23163]
- cysT_1 (MMIN_25180): sulfate ABC transporter permease subunit CysT [K02046]
- cysT_2 (MMIN_31080): sulfate ABC transporter permease subunit CysT [K02046]
- cysW_1 (MMIN_25170): sulfate ABC transporter permease subunit CysW [K02047]
- cysW_2 (MMIN_31090): sulfate ABC transporter permease CysW [K02047]
- cysA (MMIN_31100): sulfate/thiosulfate import ATP-binding protein CysA [K02045; EC 7.3.2.3]

[Modules complete in this genome]
- Cysteine biosynthesis, serine => cysteine (M00021)
- Assimilatory sulfate reduction, sulfate => H2S (M00176)
